# Valine, leucine and isoleucine degradation - Sporomusa sphaeroides
KEGG pathway ssph00280
Organism: Sporomusa sphaeroides (Prokaryotes > Bacteria > other Bacillota > Sporomusa)
The steps and any description are KEGG's general ones. This genome's genes are matched to them by orthology.
Class: Metabolism > Amino acid metabolism

## Propanoyl-CoA metabolism, propanoyl-CoA => succinyl-CoA (module M00741, partly present)
Step 1: Propanoyl-CoA => (S)-Methylmalonyl-CoA. Reaction R01859. No gene is listed for this step.
Step 2: (S)-Methylmalonyl-CoA <=> (R)-Methylmalonyl-CoA. (R)-Methylmalonyl-CoA <=> (S)-Methylmalonyl-CoA (R02765, EC 5.1.99.1). Catalysed by methylmalonyl-CoA/ethylmalonyl-CoA epimerase: epi (SPSPH_014530).
Step 3: (R)-Methylmalonyl-CoA <=> Succinyl-CoA (R00833, EC 5.4.99.2). Catalysed by methylmalonyl-CoA mutase, N-terminal domain: bhbA (SPSPH_014500); methylmalonyl-CoA mutase, C-terminal domain: mcm (SPSPH_014510).

## Further reactions
* L-Leucine <=> 4-Methyl-2-oxopentanoate. L-Leucine + 2-Oxoglutarate <=> 4-Methyl-2-oxopentanoate + L-Glutamate (R01090, EC 2.6.1.42). Catalysed by branched-chain amino acid aminotransferase: ilvK (SPSPH_005180), ilvE (SPSPH_014050).
* Enzyme N6-(dihydrolipoyl)lysine => Enzyme N6-(lipoyl)lysine. Enzyme N6-(dihydrolipoyl)lysine + NAD+ <=> Enzyme N6-(lipoyl)lysine + NADH + H+ (R07618, EC 1.8.1.4). Catalysed by dihydrolipoyl dehydrogenase: pdhD (SPSPH_023930).
* (S)-3-Hydroxy-3-methylglutaryl-CoA => Acetoacetate. (S)-3-Hydroxy-3-methylglutaryl-CoA <=> Acetyl-CoA + Acetoacetate (R01360, EC 4.1.3.4). Catalysed by hydroxymethylglutaryl-CoA lyase: yngG (SPSPH_032150).
* (S)-2-Methylbutanoyl-CoA => 2-Methylbut-2-enoyl-CoA. (S)-2-Methylbutanoyl-CoA + Acceptor <=> 2-Methylbut-2-enoyl-CoA + Reduced acceptor (R03172, EC 1.3.8.1). Catalysed by butyryl-CoA dehydrogenase: bcd (SPSPH_001540), SPSPH_007530, SPSPH_041870.
* Acetyl-CoA <=> Acetoacetyl-CoA. 2 Acetyl-CoA <=> CoA + Acetoacetyl-CoA (R00238, EC 2.3.1.9). Catalysed by acetyl-CoA C-acetyltransferase: thlA_1 (SPSPH_001550), thlA_2 (SPSPH_007500), thlA_3 (SPSPH_041940).
* 2-Methylpropanoyl-CoA => 2-Methylprop-2-enoyl-CoA. 2-Methylpropanoyl-CoA + Acceptor <=> 2-Methylprop-2-enoyl-CoA + Reduced acceptor (R02661, EC 1.3.8.1). Catalysed by butyryl-CoA dehydrogenase: bcd, SPSPH_007530, SPSPH_041870.
* L-Valine <=> 3-Methyl-2-oxobutanoic acid. L-Valine + 2-Oxoglutarate <=> 3-Methyl-2-oxobutanoic acid + L-Glutamate (R01214, EC 2.6.1.42). Catalysed by branched-chain amino acid aminotransferase: ilvK, ilvE.
* L-Isoleucine <=> (S)-3-Methyl-2-oxopentanoic acid. L-Isoleucine + 2-Oxoglutarate <=> (S)-3-Methyl-2-oxopentanoic acid + L-Glutamate (R02199, EC 2.6.1.42). Catalysed by branched-chain amino acid aminotransferase: ilvK, ilvE.
